Target: GCC1
Organism: Homo sapiens
Evidence: text mining, prediction, high-throughput screens or automatic expansion of pathway diagrams; not curated as such by hand
Identifier: Q96CN9
Protein name: GRIP and coiled-coil domain-containing protein 1

Text-mined or predicted regulation:
Transcription factors without a cited paper, each regulates transcription of GCC1: CTCF [ARACNe-GTEx, PAZAR, DoRothEA confidence D]; E2F4, EGR1, ETS1, HNF4A, PRDM14, TFAP2C, ZNF263 [PAZAR, DoRothEA confidence D]; E2F6, ELF1 [ENCODE-proximal]